Organism: Daphnia similis. Proteins placed by automatic annotation (unreviewed entries).

Sub-pathway: glutaryl-CoA from L-lysine
Step 1 of 6: saccharopine dehydrogenase (NADP(+), L-lysine-forming) (EC 1.5.1.8); saccharopine dehydrogenase (NAD(+), L-glutamate-forming) (EC 1.5.1.9). Genes: EOG090X0141 (A0A4Y7N105)
  L-saccharopine + NADP(+) + H2O = L-lysine + 2-oxoglutarate + NADPH + H(+) [RHEA:19373]
  L-saccharopine + NAD(+) + H2O = (S)-2-amino-6-oxohexanoate + L-glutamate + NADH + H(+) [RHEA:24520]
Step 1 of 6: saccharopine dehydrogenase (NAD(+), L-glutamate-forming) (EC 1.5.1.9); saccharopine dehydrogenase (NADP(+), L-lysine-forming) (EC 1.5.1.8). Genes: EOG090X0141 (A0A4Y7LPJ5)
  L-saccharopine + NAD(+) + H2O = (S)-2-amino-6-oxohexanoate + L-glutamate + NADH + H(+) [RHEA:24520]
  L-saccharopine + NADP(+) + H2O = L-lysine + 2-oxoglutarate + NADPH + H(+) [RHEA:19373]

Pathway: L-lysine degradation via saccharopine pathway (amino-acid degradation) in Daphnia similis.
